NRF1
Organism: Homo sapiens
Evidence: text mining, prediction, high-throughput screens or automatic expansion of pathway diagrams; not curated as such by hand
Identifier: Q16656
Protein name: Nuclear respiratory factor 1

Text-mined or predicted regulation:
NFE2L1 (Endoplasmic reticulum membrane sensor NFE2L1) acts on NRF1 [REACH; PMID 19505186]
NRF1 (Nuclear respiratory factor 1) induces transcription of NRF1 [ExTRI; PMID 11342101, 17510056, 18048642, 20587593, 24875355]
TFAM (Transcription factor A, mitochondrial) induces transcription of NRF1 [ExTRI; PMID 20587593, 21245132, 24875355]
FOS (Protein c-Fos) induces transcription of NRF1 [ExTRI; PMID 21233487]
JUN (Transcription factor Jun) induces transcription of NRF1 [ExTRI; PMID 21233487]
NCOR1 (Nuclear receptor corepressor 1) induces transcription of NRF1 [ExTRI; PMID 21233487]
NFE2L2 (Nuclear factor erythroid 2-related factor 2) induces transcription of NRF1 [ExTRI; PMID 18845810]
SP1 (Transcription factor Sp1) induces transcription of NRF1 [ExTRI; PMID 15479157]
Transcription factors without a cited paper, each regulates transcription of NRF1: CEBPA, CTCF, E2F1, EGR1, ETS1, FOXA1, HNF4A, MITF, SPI1, STAT1, TFAP2C [PAZAR, DoRothEA confidence D]; YY1 [ENCODE-proximal]; ZNF263 [ARACNe-GTEx, PAZAR, DoRothEA confidence D]
Phosphorylation at Ser47 by NFE2L1 [REACH; PMID 19505186]